A KEGG organism pathway
Organism: Burkholderia latens (Prokaryotes > Bacteria > Betaproteobacteria > Burkholderia)
The steps and any description are KEGG's general ones. This genome's genes are matched to them by orthology.

## Genes
* WK25_18655: colanic acid biosynthesis acetyltransferase [K03819; EC 2.3.1.-]
* WK25_23060: poly-beta-1,6 N-acetyl-D-glucosamine synthase [K11936; EC 2.4.1.-]
* WK25_10065: serine acetyltransferase [K00640; EC 2.3.1.30]
* WK25_19680: serine acetyltransferase [K00640; EC 2.3.1.30]

The pathway described above: Exopolysaccharide biosynthesis - Burkholderia latens
KEGG pathway blat00543
Class: Metabolism > Glycan biosynthesis and metabolism

Extracellular polysaccharides or exopolysaccharides (EPS) are diverse macromolecules synthesized by microorganisms and secreted into the surrounding environment. Major parts of biofilms for bacterial communities are formed by exopolysaccharides, such as colonic acid, alginate, Psl polysaccharide, poly-N-acetyl-glucosamine and vibrio polysaccharide. Other examples of EPSs include amylovoran and stewartan in plant-pathogenic bacteria, as well as industrially used xanthan.
